MapMan bin: RNA biosynthesis > RNA polymerase II-dependent transcription > transcription elongation > regulatory protein (MINIYO)
Species: Solanum lycopersicum
Database: MapMan bin assignment (MapMan store resource 539)
Identifier: 15.3.5.5
Parent bin: RNA biosynthesis > RNA polymerase II-dependent transcription > transcription elongation

Genes assigned to this bin (1):
- LOC101256927 (transcriptional elongation regulator MINIYO)
